Organism: Zea mays Ms71
Source: MaizeGDB_E2P2_Ms71 E2P2 pathway table (computationally predicted pathway/genome database)

Reactions in order:
1. glycerone phosphate + NADH + H+ => sn-glycerol 3-phosphate + NAD+ (EC 1.1.1.8)
   enzyme: glycerol-3-phosphate dehydrogenase (NAD(+)), encoded by Zm00035ab144360, Zm00035ab146130, Zm00035ab315040, Zm00035ab366010, Zm00035ab383120
   follows step 2
2. an electron-transfer quinone + sn-glycerol 3-phosphate [in] => an electron-transfer quinol + glycerone phosphate [in] (EC 1.1.5.3; location: inner membrane (sensu Gram-negative Bacteria))
   enzyme: glycerol-3-phosphate dehydrogenase, encoded by Zm00035ab435750

Genes (6): Zm00035ab144360, Zm00035ab146130, Zm00035ab315040, Zm00035ab366010, Zm00035ab383120, Zm00035ab435750

Pathway name: glycerol-3-phosphate shuttle

Identifier: PWY-6118
Synonyms: G3P shuttle; glycerol-3-P shuttle
Pathway class: Other
Linked pathways: glycerone phosphate -> glycolysis I (from glucose 6-phosphate)
Evidence in the reference record: computational, experimental
References: PMID 2719977

Summary (from the reference record of this pathway):
The rates of oxidation and reduction of NAD and NADH must be balanced for the continuation of both catabolism and anabolism. NADH, produced in the cytosol during glycolysis, need to be oxidized to NAD+. The net NADH oxidation process in the cell occurs primarily via mitochondrial respiration. However, NADH cannot traverse the inner mitochondrial membrane [PMID 16661409]. Therefore, cytosolic reducing equivalents must be transferred to the mitochondria through metabolite shuttles that operate between the two compartments. One such shuttle is the glycerol-3-phosphate shuttle (G3P shuttle). This shuttle involves the combined actions of a cytoplasmic glycerol-3-phosphate dehydrogenase (NAD+) (EC 1.1.1.8) and a FAD-dependent mitochondrial glycerol-3-phosphate dehydrogenase (EC 1.1.5.3). The cytosolic enzyme consumes NADH during the conversion of dihydroxyacetone phosphate to sn-glycerol-3-phosphate, which can pass through the permeable mitochondrial outer membrane. sn-glycerol-3-phosphate is then reoxidized to dihydroxyacetone phosphate at the outer surface of the inner mitochondrial membrane by the mitochondrial FAD-dependent enzyme, which donates the electrons to the mitochondrial quinone pool. The dihydroxyacetone phosphate is subsequently channeled back to the cytosol. The shuttle operates in yeast, animals and plants [PMID 16415206].
